Phospholipid metabolism in Actinomyces bowdenii

Class: Lipid metabolism. Proteins placed by automatic annotation (unreviewed entries).

Other members. Genes: pgsA (EII10_05095, A0A3P1V8K1)
